Organism: Secale cereale
Source: MapMan bin assignment (PLAZA 5.0)

Subgroup 1 (1):
GWHGASIY005384

Trans-long-chain prenyl (2):
GWHGASIY029715, GWHGASIY040888

MapMan bin: Coenzyme metabolism > prenylquinone biosynthesis > solanesyl diphosphate synthase activities
Identifier: 7.8.2
Parent bin: Coenzyme metabolism > prenylquinone biosynthesis
Child terms with annotated genes: Coenzyme metabolism > prenylquinone biosynthesis > solanesyl diphosphate synthase activities > solanesyl diphosphate synthase (SPS1/2) (1); Coenzyme metabolism > prenylquinone biosynthesis > solanesyl diphosphate synthase activities > trans-long-chain prenyl diphosphate synthase (PPPS) (2)
